Oxidative Phosphorylation in Desulfovibrio alkalitolerans DSM 16529
Subsystem of EMBL GEMs Desulfovibrio alkalitolerans DSM 16529, a genome-scale metabolic model of Desulfovibrio alkalitolerans DSM 16529. It holds 10 reactions and 13 genes.
The model file names no subsystems; reactions are grouped by the subsystem or pathway that their identifiers have in BiGG, VMH, KEGG or MetaCyc, so a group may be only a fragment of its pathway.

reaction | equation | compartment | EC | gene rule | PMID
FDH2: Formate dehydrogenase (quinone-8: 2 protons) | Formate [cytosol] + 3 H+ [cytosol] + Ubiquinone-8 [cytosol] → CO2 [cytosol] + Ubiquinol-8 [cytosol] + 2 H+ [extracellular space] | several | 1.2.2.1 | WP_020886871.1 | -
FDH4pp: Formate dehydrogenase (quinone-8) (periplasm) | 2 H+ [cytosol] + Ubiquinone-8 [cytosol] + Formate [periplasm] → Ubiquinol-8 [cytosol] + CO2 [periplasm] + H+ [periplasm] | several | - | WP_020887027.1 and WP_020888099.1 | -
FDH5pp: Formate Dehydrogenase (menaquinone-8) (periplasm) | 2 H+ [cytosol] + Menaquinone 8 [cytosol] + Formate [periplasm] → Menaquinol 8 [cytosol] + CO2 [periplasm] + H+ [periplasm] | several | - | WP_020887027.1 and WP_020888099.1 | -
GLCDpp: Glucose dehydrogenase (ubiquinone-8 as acceptor) (periplasm) | Ubiquinone-8 [cytosol] + D-Glucose [periplasm] + H2O [periplasm] → Ubiquinol-8 [cytosol] + D-Gluconate [periplasm] + H+ [periplasm] | several | - | WP_020887924.1 | -
NADH10: NADH dehydrogenase (menaquinone-8 & 0 protons) | H+ + Menaquinone 8 + Nicotinamide adenine dinucleotide - reduced → Menaquinol 8 + Nicotinamide adenine dinucleotide | cytosol | - | WP_020886178.1 | -
NADH5: NADH dehydrogenase (ubiquinone-8 ) | H+ + Nicotinamide adenine dinucleotide - reduced + Ubiquinone-8 → Nicotinamide adenine dinucleotide + Ubiquinol-8 | cytosol | - | WP_020885933.1 or WP_020886178.1 | -
NTRIR2x: Nitrite Reductase (NADH) | 5 H+ + 3 Nicotinamide adenine dinucleotide - reduced + Nitrite → 2 H2O + 3 Nicotinamide adenine dinucleotide + Ammonium | cytosol | 1.7.1.4 | WP_020887931.1 | -
TRDR: Thioredoxin reductase (NADPH) | H+ + Nicotinamide adenine dinucleotide phosphate - reduced + Oxidized thioredoxin → Nicotinamide adenine dinucleotide phosphate + Reduced thioredoxin | cytosol | 1.8.1.9 | WP_020885564.1 or WP_020886138.1 or WP_020886145.1 or WP_020887340.1 or WP_020888146.1 or (WP_020886138.1 and WP_020888145.1) | -
NADH9: NADH dehydrogenase (demethylmenaquinone-8 & 0 protons) | 2-Demethylmenaquinone 8 + H+ + Nicotinamide adenine dinucleotide - reduced → 2-Demethylmenaquinol 8 + Nicotinamide adenine dinucleotide | cytosol | - | WP_020886178.1 | -
TSULDHpp2: Thiosulfate Dehydrogenase Demethylmenaquinol 8  periplasm | 2-Demethylmenaquinol 8 [cytosol] + 2 H+ [periplasm] + Thiosulfate [periplasm] → 2-Demethylmenaquinone 8 [cytosol] + 2 H+ [cytosol] + Hydrogen sulfide [periplasm] + Sulfite [periplasm] | several | - | - | -